Organism: Solanum tuberosum
Source: MapMan bin assignment (Mercator4 v7, UniTato)

Genes assigned to this bin (2):
- Soltu.DM.11G026590
- Soltu.DM.05G025240

MapMan bin: Chromatin organisation > post-translational histone modification > histone acetylation > HD1-type histone deacetylase activities > class-I histone deacetylase activities > HDA6 histone deacetylation complex > component *(HHP1)
Identifier: 11.3.2.3.1.3.2
Parent bin: Chromatin organisation > post-translational histone modification > histone acetylation > HD1-type histone deacetylase activities > class-I histone deacetylase activities > HDA6 histone deacetylation complex
